RNA processing > RNA modification
Lotus japonicus, MapMan bin assignment (PLAZA 5.0)

Identifier: 16.5
Parent bin: RNA processing
Child terms with annotated genes: RNA processing > RNA modification > adenosine deamination (3); RNA processing > RNA modification > histidine-tRNA maturation (2); RNA processing > RNA modification > tRNA-derived fragment biogenesis (6); RNA processing > RNA modification > N6-threonylcarbamoylation (11); RNA processing > RNA modification > pseudouridylation (17); RNA processing > RNA modification > dihydrouridylation (5); RNA processing > RNA modification > thiolation (5); RNA processing > RNA modification > methylthiolation (1); RNA processing > RNA modification > tRNA methylation (25); RNA processing > RNA modification > mRNA methylation (19); RNA processing > RNA modification > acetylation (2)

RNA processing > RNA modification > adenosine deamination (3):
- Lj3g0011209
- Lj3g0021692
- Lj4g0009154

RNA processing > RNA modification > histidine-tRNA maturation (2):
Lj5g0005884, Lj6g0002222

RNA processing > RNA modification > tRNA-derived fragment biogenesis (6):
- Lj1g0004036
- Lj2g0000960
- Lj2g0022200
- Lj3g0013123
- LjContig00518g0019095
- LjContig00518g0023994

RNA processing > RNA modification > N6-threonylcarbamoylation (11):
Lj1g0010270, Lj1g0015608, Lj1g0020624, Lj2g0018175, Lj3g0003868, Lj3g0010058, Lj3g0016597, Lj4g0007651, Lj6g0011383, Lj6g0019810, Lj6g0020019

RNA processing > RNA modification > pseudouridylation (17):
- Lj1g0013380
- Lj1g0017194
- Lj1g0017386
- Lj1g0027742
- Lj2g0015195
- Lj4g0001613
- Lj4g0015297
- Lj4g0015836
- Lj5g0007063
- Lj5g0011422
- Lj5g0012217
- Lj5g0012902
- Lj5g0025337
- Lj6g0019688
- Lj6g0023928
- LjContig00141g0000315
- LjContig00141g0002443

RNA processing > RNA modification > dihydrouridylation (5):
Lj3g0003372, Lj4g0002857, Lj3g0013934, Lj3g0028128, Lj1g0012810

RNA processing > RNA modification > thiolation (5):
LjContig00272g0012473, Lj1g0013042, Lj1g0008204, Lj1g0000302, Lj3g0014239

RNA processing > RNA modification > methylthiolation (1):
Lj3g0026050

RNA processing > RNA modification > tRNA methylation (25):
Lj1g0000491 Lj1g0007005 Lj1g0011675 Lj1g0015466 Lj1g0020437 Lj2g0006836 Lj2g0013221 Lj2g0022018 Lj2g0024434 Lj2g0025561 Lj2g0026973 Lj3g0001017 Lj3g0001252 Lj3g0014478 Lj3g0020359 Lj4g0011115 Lj4g0018101 Lj4g0019477 Lj4g0022349 Lj5g0016888 Lj5g0021243 Lj5g0025890 Lj6g0003369 Lj6g0009296 Lj6g0024442

RNA processing > RNA modification > mRNA methylation (19):
- Lj1g0004913
- Lj1g0020971
- Lj1g0026733
- Lj3g0012917
- Lj3g0024478
- Lj3g0025295
- Lj3g0025872
- Lj4g0001447
- Lj4g0003655
- Lj4g0012073
- Lj5g0003460
- Lj5g0010814
- Lj5g0016951
- Lj5g0027810
- Lj6g0001111
- Lj6g0002580
- Lj6g0007088
- Lj6g0013996
- Lj6g0027190

RNA processing > RNA modification > acetylation (2):
- Lj4g0009219
- LjContig00222g0000121
